Glycine, serine, alanine, and threonine metabolism in Rhizobium arenae MIM27
Subsystem of EMBL GEMs Rhizobium arenae MIM27, a genome-scale metabolic model of Rhizobium arenae MIM27. It holds 4 reactions and 4 genes.
The model file names no subsystems; reactions are grouped by the subsystem or pathway that their identifiers have in BiGG, VMH, KEGG or MetaCyc, so a group may be only a fragment of its pathway.

reaction | equation | compartment | EC | gene rule | PMID
GLYATi: Glycine C acetyltransferase  irreversible | L-2-Amino-3-oxobutanoate + CoA → Acetyl-CoA + Glycine | cytosol | 2.3.1.37 | WP_075292279.1 | -
HSDx | L-Homoserine + NAD+ ⇌ L-Aspartate 4-semialdehyde + H+ + NADH | cytosol | 1.1.1.3 | WP_075289013.1 | -
THRA2i: L-allo-Threonine Aldolase | L-Allo-threonine → Acetaldehyde + Glycine | cytosol | 4.1.2.5 | WP_075288640.1 | -
THRAi: Threonine aldolase | L-Threonine → Acetaldehyde + Glycine | cytosol | 4.1.2.5 | WP_075288640.1 or WP_075291535.1 | -